L-serine biosynthesis in Terracoccus luteus

Class: Amino-acid biosynthesis. Proteins placed by automatic annotation (unreviewed entries).

Sub-pathway: L-serine from 3-phospho-D-glycerate
Step 1 of 3: phosphoglycerate dehydrogenase (EC 1.1.1.95); 2-oxoglutarate reductase (EC 1.1.1.399). Genes: DFJ68_0838 (A0A495XTA2)
  (2R)-3-phosphoglycerate + NAD(+) = 3-phosphooxypyruvate + NADH + H(+) [RHEA:12641]
  (R)-2-hydroxyglutarate + NAD(+) = 2-oxoglutarate + NADH + H(+) [RHEA:49612]
Step 2 of 3: phosphoserine transaminase (EC 2.6.1.52). Genes: serC (DFJ68_2277, A0A495Y104)
  O-phospho-L-serine + 2-oxoglutarate = 3-phosphooxypyruvate + L-glutamate [RHEA:14329]
  4-(phosphooxy)-L-threonine + 2-oxoglutarate = (R)-3-hydroxy-2-oxo-4-phosphooxybutanoate + L-glutamate [RHEA:16573]
Step 3 of 3: phosphoserine phosphatase (EC 3.1.3.3). Genes: DFJ68_1523 (A0A495XV29)
  O-phospho-D-serine + H2O = D-serine + phosphate [RHEA:24873]
  O-phospho-L-serine + H2O = L-serine + phosphate [RHEA:21208]
